Hydrogen sulfide biosynthesis in Mycolicibacterium confluentis

Class: Sulfur metabolism. Proteins placed by automatic annotation (unreviewed entries).

Sub-pathway: sulfite from sulfate
Step 1 of 3: sulfate adenylyltransferase (EC 2.7.7.4). Genes: cysD (MCNF_09880, A0A7I7XTG2)
  sulfate + ATP + H(+) = adenosine 5'-phosphosulfate + diphosphate [RHEA:18133]
Step 1 of 3: sulfate adenylyltransferase (EC 2.7.7.4); adenylyl-sulfate kinase (EC 2.7.1.25). Genes: cysNC (MCNF_09890, A0A7I7XTD4)
  sulfate + ATP + H(+) = adenosine 5'-phosphosulfate + diphosphate [RHEA:18133]
  adenosine 5'-phosphosulfate + ATP = 3'-phosphoadenylyl sulfate + ADP + H(+) [RHEA:24152]
